Organism: Saccharum spontaneum
Source: MapMan bin assignment (PLAZA 5.0)

2-isopropylmalate synthase (5):
Sspon.07G0028350-2D Sspon.07G0017060-2P Sspon.07G0017060-1A Sspon.07G0017060-2C Sspon.07G0017060-1P

Isopropylmalate isomerase heterodimer (12):
Sspon.04G0019550-2C, Sspon.04G0019560-2B, Sspon.04G0019550-4P, Sspon.04G0023960-2D, Sspon.04G0019600-1A, Sspon.04G0019550-2P, Sspon.04G0019550-1A, Sspon.04G0029440-1B, Sspon.04G0023960-1B, Sspon.04G0019550-3P, Sspon.04G0019550-3D, Sspon.04G0019550-1P

MapMan bin: Amino acid metabolism > biosynthesis > pyruvate family > pyruvate-derived amino acids > leucine
Identifier: 4.1.3.2.5
Parent bin: Amino acid metabolism > biosynthesis > pyruvate family > pyruvate-derived amino acids
Child terms with annotated genes: Amino acid metabolism > biosynthesis > pyruvate family > pyruvate-derived amino acids > leucine > 2-isopropylmalate synthase (5); Amino acid metabolism > biosynthesis > pyruvate family > pyruvate-derived amino acids > leucine > isopropylmalate isomerase heterodimer (12)
